Protoporphyrin-IX biosynthesis in Leptospira wolbachii serovar Codice str. CDC

Class: Porphyrin-containing compound metabolism. Proteins placed by automatic annotation (unreviewed entries).

Sub-pathway: 5-aminolevulinate from L-glutamyl-tRNA(Glu)
Step 2 of 2: glutamate-1-semialdehyde 2,1-aminomutase (EC 5.4.3.8). Genes: hemL (LEP1GSC195_2134, R8ZZL3)
  (S)-4-amino-5-oxopentanoate = 5-aminolevulinate [RHEA:14265]

Sub-pathway: coproporphyrinogen-III from 5-aminolevulinate
Step 1 of 4: porphobilinogen synthase (EC 4.2.1.24). Genes: hemB (LEP1GSC195_2133, R9A4U8)
  2 5-aminolevulinate = porphobilinogen + 2 H2O + H(+) [RHEA:24064]

Sub-pathway: protoporphyrinogen-IX from coproporphyrinogen-III (AdoMet route)
Step 1 of 1: coproporphyrinogen dehydrogenase (EC 1.3.98.3). Genes: hemN (LEP1GSC195_2136, R9A5K6)
  coproporphyrinogen III + 2 S-adenosyl-L-methionine = protoporphyrinogen IX + 2 5'-deoxyadenosine + 2 L-methionine + 2 CO2 [RHEA:15425]
